Organism: Pontiella sulfatireligans. Proteins placed by automatic annotation (unreviewed entries).

Member: phosphatidylglycerol--prolipoprotein diacylglyceryl transferase (EC 2.5.1.145). Genes: lgt (SCARR_01745, A0A6C2UKG5)
  L-cysteinyl-[prolipoprotein] + a 1,2-diacyl-sn-glycero-3-phospho-(1'-sn-glycerol) = an S-1,2-diacyl-sn-glyceryl-L-cysteinyl-[prolipoprotein] + sn-glycerol 1-phosphate + H(+) [RHEA:56712]

Pathway: lipoprotein biosynthesis (diacylglyceryl transfer) (protein modification) in Pontiella sulfatireligans.
